A KEGG organism pathway
Organism: Sphingomonas glaciei (Prokaryotes > Bacteria > Alphaproteobacteria > Sphingomonas)
The steps and any description are KEGG's general ones. This genome's genes are matched to them by orthology.

[Reaction sequence 1]
(1) Pantothenate => D-4'-Phosphopantothenate. ATP + Pantothenate <=> ADP + D-4'-Phosphopantothenate (R03018, EC 2.7.1.33). Catalysed by type III pantothenate kinase: M1K48_05390.
(2) D-4'-Phosphopantothenate => (R)-4'-Phosphopantothenoyl-L-cysteine. CTP + D-4'-Phosphopantothenate + L-Cysteine <=> CMP + Diphosphate + (R)-4'-Phosphopantothenoyl-L-cysteine (R04231, EC 6.3.2.5). Catalysed by phosphopantothenoylcysteine decarboxylase / phosphopantothenate---cysteine ligase: M1K48_14265.
(3) (R)-4'-Phosphopantothenoyl-L-cysteine => Pantetheine 4'-phosphate. (R)-4'-Phosphopantothenoyl-L-cysteine <=> Pantetheine 4'-phosphate + CO2 (R03269, EC 4.1.1.36). Catalysed by phosphopantothenoylcysteine decarboxylase / phosphopantothenate---cysteine ligase: M1K48_14265.
(4) Pantetheine 4'-phosphate <=> Dephospho-CoA. ATP + Pantetheine 4'-phosphate <=> Diphosphate + Dephospho-CoA (R03035, EC 2.7.7.3). Catalysed by pantetheine-phosphate adenylyltransferase: coaD (M1K48_03985).
(5) Dephospho-CoA => CoA. ATP + Dephospho-CoA <=> ADP + CoA (R00130, EC 2.7.1.24). Catalysed by dephospho-CoA kinase: coaE (M1K48_10105).

[Reaction sequence 2 (genes listed for only part of it)]
(1) L-Valine <=> 3-Methyl-2-oxobutanoic acid. L-Valine + 2-Oxoglutarate <=> 3-Methyl-2-oxobutanoic acid + L-Glutamate (R01214, EC 2.6.1.42). Catalysed by branched-chain amino acid aminotransferase: M1K48_03490.
(2) 3-Methyl-2-oxobutanoic acid => 2-Dehydropantoate. 5,10-Methylenetetrahydrofolate + 3-Methyl-2-oxobutanoic acid + H2O <=> Tetrahydrofolate + 2-Dehydropantoate (R01226, EC 2.1.2.11). Catalysed by 3-methyl-2-oxobutanoate hydroxymethyltransferase: panB (M1K48_07430).
(3) 2-Dehydropantoate <=> (R)-Pantoate. (R)-Pantoate + NADP+ <=> 2-Dehydropantoate + NADPH + H+ (R02472, EC 1.1.1.169). Catalysed by 2-dehydropantoate 2-reductase: M1K48_08915.
(4) New starting compound: L-Aspartate => beta-Alanine. Reaction R00489. No gene is listed for this step.
(5) (R)-Pantoate + beta-Alanine => Pantothenate. ATP + (R)-Pantoate + beta-Alanine <=> AMP + Diphosphate + Pantothenate (R02473, EC 6.3.2.1). Catalysed by pantoate--beta-alanine ligase: panC (M1K48_08575).

[Further reactions]
Pantetheine 4'-phosphate <=> Dephospho-CoA. Dephospho-CoA + H2O <=> Pantetheine 4'-phosphate + AMP (R03036, EC 3.6.1.9). Catalysed by nucleoside triphosphate diphosphatase: mazG (M1K48_03275).
CoA + Apo-[acyl-carrier protein] => Acyl-carrier protein + Adenosine 3',5'-bisphosphate. CoA + Apo-[acyl-carrier protein] <=> Adenosine 3',5'-bisphosphate + Acyl-carrier protein (R01625, EC 2.7.8.7). Catalysed by holo-[acyl-carrier protein] synthase: acpS (M1K48_09090).
Pyruvate => (S)-2-Acetolactate. (S)-2-Acetolactate + CO2 <=> 2 Pyruvate (R00226, EC 2.2.1.6). Catalysed by acetolactate synthase I/II/III large subunit: ilvG (M1K48_01510), M1K48_13365.
(S)-2-Acetolactate => (R)-2,3-Dihydroxy-3-methylbutanoate. (R)-2,3-Dihydroxy-3-methylbutanoate + NADP+ <=> (S)-2-Acetolactate + NADPH + H+ (R04439, EC 1.1.1.86). Catalysed by ketol-acid reductoisomerase: ilvC (M1K48_01515), ilvC (M1K48_04310).
(R)-2,3-Dihydroxy-3-methylbutanoate => 3-Methyl-2-oxobutanoic acid. (R)-2,3-Dihydroxy-3-methylbutanoate <=> 3-Methyl-2-oxobutanoic acid + H2O (R04441, EC 4.2.1.9). Catalysed by dihydroxy-acid dehydratase: M1K48_01520.
Pantetheine => Pantetheine 4'-phosphate. ATP + Pantetheine <=> ADP + Pantetheine 4'-phosphate (R02971, EC 2.7.1.33). Catalysed by type III pantothenate kinase: M1K48_05390.
N-((R)-Pantothenoyl)-L-cysteine => (R)-4'-Phosphopantothenoyl-L-cysteine. ATP + N-((R)-Pantothenoyl)-L-cysteine <=> ADP + (R)-4'-Phosphopantothenoyl-L-cysteine (R04391, EC 2.7.1.33). Catalysed by type III pantothenate kinase: M1K48_05390.

[Compounds on the reference map, across all species]
CoA; Pyruvate; L-Aspartate; Adenosine 3',5'-bisphosphate; L-Cysteine; beta-Alanine; Uracil; 3-Methyl-2-oxobutanoic acid; L-Valine; Acyl-carrier protein; 5,6-Dihydrouracil; (R)-Pantoate; Spermine; Pantetheine; Pantothenate; Dephospho-CoA; 2-Dehydropantoate; (R)-4-Dehydropantoate; (R)-3,3-Dimethylmalate; Pantetheine 4'-phosphate; 3-Ureidopropionate; D-4'-Phosphopantothenate; Apo-[acyl-carrier protein]; N-((R)-Pantothenoyl)-L-cysteine; (R)-2,3-Dihydroxy-3-methylbutanoate; (R)-4'-Phosphopantothenoyl-L-cysteine; 3-Aminopropanal; Pantothenol; (S)-2-Acetolactate; (R)-4-Phosphopantoate

Name of this pathway: Pantothenate and CoA biosynthesis - Sphingomonas glaciei
KEGG pathway sglc00770
Class: Metabolism > Metabolism of cofactors and vitamins

[Modules complete in this genome]
Coenzyme A biosynthesis, pantothenate => CoA (M00120)

[Related pathways]
Glycolysis / Gluconeogenesis; Pyrimidine metabolism; Alanine, aspartate and glutamate metabolism; Cysteine and methionine metabolism; Arginine and proline metabolism; beta-Alanine metabolism; Propanoate metabolism
